Pathway: Lipoic acid metabolism - Candidatus Marifrigoribacter sp. Uisw_064
KEGG pathway maui00785
Organism: Candidatus Marifrigoribacter sp. Uisw_064 (Prokaryotes > Bacteria > Bacteroidota > Marifrigoribacter)
Projected from a reference pathway through KEGG orthologs, so not all of it need apply to this organism.
Only part of this genome's gene assignments is listed here.
Class: Metabolism > Metabolism of cofactors and vitamins

## Glycine cleavage system (module M00621, partly present)
1. Glycine + Lipoylprotein => [Protein]-S8-aminomethyldihydrolipoyllysine + CO2. Reaction R03425.
2. [Protein]-S8-aminomethyldihydrolipoyllysine + Tetrahydrofolate <=> Dihydrolipoylprotein + 5,10-Methylenetetrahydrofolate + Ammonia (R04125, EC 2.1.2.10). Catalysed by glycine cleavage system T protein (aminomethyltransferase): gcvT (ABXT64_11580).
3. Dihydrolipoylprotein <=> Lipoylprotein. Dihydrolipoylprotein + NAD+ <=> Lipoylprotein + NADH + H+ (R03815, EC 1.8.1.4). Catalysed by dihydrolipoyl dehydrogenase: lpdA (ABXT64_02130), lpdA (ABXT64_10510).
4. From the substrate of step 2: Glycine + Tetrahydrofolate => Ammonia + 5,10-Methylenetetrahydrofolate. Glycine + Tetrahydrofolate + NAD+ <=> 5,10-Methylenetetrahydrofolate + Ammonia + CO2 + NADH + H+ (R01221, EC 1.4.1.27). Catalysed by dihydrolipoyl dehydrogenase: lpdA; glycine cleavage system T protein (aminomethyltransferase): gcvT.

## Further reactions
Enzyme N6-(dihydrolipoyl)lysine <=> Enzyme N6-(lipoyl)lysine. Enzyme N6-(dihydrolipoyl)lysine + NAD+ <=> Enzyme N6-(lipoyl)lysine + NADH + H+ (R07618, EC 1.8.1.4). Catalysed by dihydrolipoyl dehydrogenase: lpdA.
